Organism: Marilutibacter spongiae. Proteins placed by automatic annotation (unreviewed entries).

Sub-pathway: L-methionine from S-methyl-5-thio-alpha-D-ribose 1-phosphate
Step 1 of 6: S-methyl-5-thioribose-1-phosphate isomerase (EC 5.3.1.23). Genes: mtnA (H4F98_14820, A0A7W3Y794)
  5-(methylsulfanyl)-alpha-D-ribose 1-phosphate = 5-(methylsulfanyl)-D-ribulose 1-phosphate [RHEA:19989]
  5-deoxy-alpha-D-ribose 1-phosphate = 5-deoxy-D-ribulose 1-phosphate [RHEA:61296]
Step 2 of 6: methylthioribulose 1-phosphate dehydratase (EC 4.2.1.109). Genes: mtnB (H4F98_08080, A0A7W3TLJ0)
  5-(methylsulfanyl)-D-ribulose 1-phosphate = 5-methylsulfanyl-2,3-dioxopentyl phosphate + H2O [RHEA:15549]
Step 3 of 6: acireductone synthase (EC 3.1.3.77). Genes: mtnC (H4F98_08090, A0A7W3TLH6)
  5-methylsulfanyl-2,3-dioxopentyl phosphate + H2O = 1,2-dihydroxy-5-(methylsulfanyl)pent-1-en-3-one + phosphate [RHEA:21700]
Step 5 of 6: acireductone dioxygenase (Fe(2+)-requiring) (EC 1.13.11.54); acireductone dioxygenase (Ni(2+)-requiring) (EC 1.13.11.53). Genes: mtnD (H4F98_08085, A0A7W3TLZ0)
  1,2-dihydroxy-5-(methylsulfanyl)pent-1-en-3-one + O2 = 4-methylsulfanyl-2-oxobutanoate + formate + 2 H(+) [RHEA:24504]
  1,2-dihydroxy-5-(methylsulfanyl)pent-1-en-3-one + O2 = 3-(methylsulfanyl)propanoate + CO + formate + 2 H(+) [RHEA:14161]

Pathway: L-methionine biosynthesis via salvage pathway (amino-acid biosynthesis) in Marilutibacter spongiae.
